Organism: Campylobacter hominis ATCC BAA-381. Proteins placed by automatic annotation (unreviewed entries).

Sub-pathway: coproporphyrinogen-III from 5-aminolevulinate
Step 1 of 4: porphobilinogen synthase (EC 4.2.1.24). Genes: hemB (CHAB381_1698, A7I3W9)
  2 5-aminolevulinate = porphobilinogen + 2 H2O + H(+) [RHEA:24064]
Step 3 of 4: uroporphyrinogen-III synthase (EC 4.2.1.75). Genes: hemD (CHAB381_1483, A7I3C7)
  hydroxymethylbilane = uroporphyrinogen III + H2O [RHEA:18965]

Sub-pathway: protoporphyrinogen-IX from coproporphyrinogen-III (AdoMet route)
Step 1 of 1: coproporphyrinogen dehydrogenase (EC 1.3.98.3). Genes: hemN (CHAB381_1695, A7I3W6)
  coproporphyrinogen III + 2 S-adenosyl-L-methionine = protoporphyrinogen IX + 2 5'-deoxyadenosine + 2 L-methionine + 2 CO2 [RHEA:15425]

Sub-pathway: protoporphyrin-IX from protoporphyrinogen-IX
Step 1 of 1. Genes: CHAB381_0027 (A7HZF8)
  protoporphyrinogen IX + 3 A = protoporphyrin IX + 3 AH2 [RHEA:62000]

Pathway: protoporphyrin-IX biosynthesis (porphyrin-containing compound metabolism) in Campylobacter hominis ATCC BAA-381.
